MapMan bin: Nucleotide metabolism > purines > extracellular ATP > apyrase (APY)
Species: Cucumis sativus L.
Database: MapMan bin assignment (PLAZA 5.0)
Identifier: 6.1.6.2
Parent bin: Nucleotide metabolism > purines > extracellular ATP

Genes assigned to this bin (1):
- CsaV3_2G010660
